Organism: Leptospira gomenensis. Proteins placed by automatic annotation (unreviewed entries).

Sub-pathway: 5-aminolevulinate from L-glutamyl-tRNA(Glu)
Step 2 of 2: glutamate-1-semialdehyde 2,1-aminomutase (EC 5.4.3.8). Genes: hemL (EHQ17_01670, A0A5F1YYG1)
  (S)-4-amino-5-oxopentanoate = 5-aminolevulinate [RHEA:14265]

Sub-pathway: coproporphyrinogen-III from 5-aminolevulinate
Step 1 of 4: porphobilinogen synthase (EC 4.2.1.24). Genes: hemB (EHQ17_01665, A0A5F1YWZ8)
  2 5-aminolevulinate = porphobilinogen + 2 H2O + H(+) [RHEA:24064]

Sub-pathway: protoporphyrinogen-IX from coproporphyrinogen-III (AdoMet route)
Step 1 of 1: coproporphyrinogen dehydrogenase (EC 1.3.98.3). Genes: hemN (EHQ17_01690, A0A5F1YF81)
  coproporphyrinogen III + 2 S-adenosyl-L-methionine = protoporphyrinogen IX + 2 5'-deoxyadenosine + 2 L-methionine + 2 CO2 [RHEA:15425]

Pathway: protoporphyrin-IX biosynthesis (porphyrin-containing compound metabolism) in Leptospira gomenensis.
